A KEGG organism pathway
Organism: Ceratina calcarata (carpenter bee) (Eukaryotes > Animals > Insects > Hymenoptera)
The steps and any description are KEGG's general ones. This genome's genes are matched to them by orthology.

Reaction sequence 1:
1) Acetyl-[acyl-carrier protein] + Malonyl-[acyl-carrier protein] => Acetoacetyl-[acp]. Acetyl-[acyl-carrier protein] + Malonyl-[acyl-carrier protein] <=> Acetoacetyl-[acp] + CO2 + Acyl-carrier protein (R04355, EC 2.3.1.179, 2.3.1.85). Catalysed by fatty acid synthase, animal type: FASN1 (108621920), 108628229, 108628230, 108628231, 108629850; 3-oxoacyl-[acyl-carrier-protein] synthase II: 108623470.
2) Acetoacetyl-[acp] <=> (3R)-3-Hydroxybutanoyl-[acyl-carrier protein]. (3R)-3-Hydroxybutanoyl-[acyl-carrier protein] + NADP+ <=> Acetoacetyl-[acp] + NADPH + H+ (R04533, EC 2.3.1.85). Catalysed by fatty acid synthase, animal type: FASN1, 108628229, 108628230, 108628231, 108629850.
3) (3R)-3-Hydroxybutanoyl-[acyl-carrier protein] <=> But-2-enoyl-[acyl-carrier protein]. (3R)-3-Hydroxybutanoyl-[acyl-carrier protein] <=> But-2-enoyl-[acyl-carrier protein] + H2O (R04428, EC 2.3.1.85). Catalysed by fatty acid synthase, animal type: FASN1, 108628229, 108628230, 108628231, 108629850.
4) But-2-enoyl-[acyl-carrier protein] <=> Butyryl-[acp]. Butyryl-[acp] + NADP+ <=> But-2-enoyl-[acyl-carrier protein] + NADPH + H+ (R04430, EC 2.3.1.85, 1.3.1.-). Catalysed by fatty acid synthase, animal type: FASN1, 108628229, 108628230, 108628231, 108629850; mitochondrial enoyl-[acyl-carrier protein] reductase / trans-2-enoyl-CoA reductase: 108629196.
5) Butyryl-[acp] + Malonyl-[acyl-carrier protein] => 3-Oxohexanoyl-[acp]. Butyryl-[acp] + Malonyl-[acyl-carrier protein] <=> 3-Oxohexanoyl-[acp] + CO2 + Acyl-carrier protein (R04952, EC 2.3.1.179, 2.3.1.85). Catalysed by fatty acid synthase, animal type: FASN1, 108628229, 108628230, 108628231, 108629850; 3-oxoacyl-[acyl-carrier-protein] synthase II: 108623470.
6) 3-Oxohexanoyl-[acp] <=> (3R)-3-Hydroxyhexanoyl-[acyl-carrier protein]. (3R)-3-Hydroxyhexanoyl-[acyl-carrier protein] + NADP+ <=> 3-Oxohexanoyl-[acp] + NADPH + H+ (R04953, EC 2.3.1.85). Catalysed by fatty acid synthase, animal type: FASN1, 108628229, 108628230, 108628231, 108629850.
7) (3R)-3-Hydroxyhexanoyl-[acyl-carrier protein] <=> trans-Hex-2-enoyl-[acp]. (3R)-3-Hydroxyhexanoyl-[acyl-carrier protein] <=> trans-Hex-2-enoyl-[acp] + H2O (R04954, EC 2.3.1.85). Catalysed by fatty acid synthase, animal type: FASN1, 108628229, 108628230, 108628231, 108629850.
8) trans-Hex-2-enoyl-[acp] <=> Hexanoyl-[acp]. Hexanoyl-[acp] + NADP+ <=> trans-Hex-2-enoyl-[acp] + NADPH + H+ (R04956, EC 2.3.1.85, 1.3.1.-). Catalysed by fatty acid synthase, animal type: FASN1, 108628229, 108628230, 108628231, 108629850; mitochondrial enoyl-[acyl-carrier protein] reductase / trans-2-enoyl-CoA reductase: 108629196.
9) Hexanoyl-[acp] + Malonyl-[acyl-carrier protein] => 3-Oxooctanoyl-[acp]. Hexanoyl-[acp] + Malonyl-[acyl-carrier protein] <=> 3-Oxooctanoyl-[acp] + CO2 + Acyl-carrier protein (R04957, EC 2.3.1.179, 2.3.1.85). Catalysed by fatty acid synthase, animal type: FASN1, 108628229, 108628230, 108628231, 108629850; 3-oxoacyl-[acyl-carrier-protein] synthase II: 108623470.
10) 3-Oxooctanoyl-[acp] <=> (3R)-3-Hydroxyoctanoyl-[acyl-carrier protein]. (3R)-3-Hydroxyoctanoyl-[acyl-carrier protein] + NADP+ <=> 3-Oxooctanoyl-[acp] + NADPH + H+ (R04536, EC 2.3.1.85). Catalysed by fatty acid synthase, animal type: FASN1, 108628229, 108628230, 108628231, 108629850.
11) (3R)-3-Hydroxyoctanoyl-[acyl-carrier protein] <=> trans-Oct-2-enoyl-[acp]. (3R)-3-Hydroxyoctanoyl-[acyl-carrier protein] <=> trans-Oct-2-enoyl-[acp] + H2O (R04537, EC 2.3.1.85). Catalysed by fatty acid synthase, animal type: FASN1, 108628229, 108628230, 108628231, 108629850.
12) trans-Oct-2-enoyl-[acp] <=> Octanoyl-[acp]. Octanoyl-[acp] + NADP+ <=> trans-Oct-2-enoyl-[acp] + NADPH + H+ (R04959, EC 2.3.1.85, 1.3.1.-). Catalysed by fatty acid synthase, animal type: FASN1, 108628229, 108628230, 108628231, 108629850; mitochondrial enoyl-[acyl-carrier protein] reductase / trans-2-enoyl-CoA reductase: 108629196.
13) Octanoyl-[acp] + Malonyl-[acyl-carrier protein] => 3-Oxodecanoyl-[acp]. Octanoyl-[acp] + Malonyl-[acyl-carrier protein] <=> 3-Oxodecanoyl-[acp] + CO2 + Acyl-carrier protein (R04960, EC 2.3.1.179, 2.3.1.85). Catalysed by fatty acid synthase, animal type: FASN1, 108628229, 108628230, 108628231, 108629850; 3-oxoacyl-[acyl-carrier-protein] synthase II: 108623470.
14) 3-Oxodecanoyl-[acp] <=> (3R)-3-Hydroxydecanoyl-[acyl-carrier protein]. (3R)-3-Hydroxydecanoyl-[acyl-carrier protein] + NADP+ <=> 3-Oxodecanoyl-[acp] + NADPH (R04534, EC 2.3.1.85). Catalysed by fatty acid synthase, animal type: FASN1, 108628229, 108628230, 108628231, 108629850.
15) (3R)-3-Hydroxydecanoyl-[acyl-carrier protein] <=> trans-Dec-2-enoyl-[acp]. (3R)-3-Hydroxydecanoyl-[acyl-carrier protein] <=> trans-Dec-2-enoyl-[acp] + H2O (R04535, EC 2.3.1.85). Catalysed by fatty acid synthase, animal type: FASN1, 108628229, 108628230, 108628231, 108629850.
16) trans-Dec-2-enoyl-[acp] <=> Decanoyl-[acp]. Decanoyl-[acp] + NADP+ <=> trans-Dec-2-enoyl-[acp] + NADPH + H+ (R04962, EC 2.3.1.85, 1.3.1.-). Catalysed by fatty acid synthase, animal type: FASN1, 108628229, 108628230, 108628231, 108629850; mitochondrial enoyl-[acyl-carrier protein] reductase / trans-2-enoyl-CoA reductase: 108629196.
17) Decanoyl-[acp] + Malonyl-[acyl-carrier protein] => 3-Oxododecanoyl-[acp]. Decanoyl-[acp] + Malonyl-[acyl-carrier protein] <=> 3-Oxododecanoyl-[acp] + CO2 + Acyl-carrier protein (R04963, EC 2.3.1.179, 2.3.1.85). Catalysed by fatty acid synthase, animal type: FASN1, 108628229, 108628230, 108628231, 108629850; 3-oxoacyl-[acyl-carrier-protein] synthase II: 108623470.
18) 3-Oxododecanoyl-[acp] <=> (3R)-3-Hydroxydodecanoyl-[acyl-carrier protein]. (3R)-3-Hydroxydodecanoyl-[acyl-carrier protein] + NADP+ <=> 3-Oxododecanoyl-[acp] + NADPH + H+ (R04964, EC 2.3.1.85). Catalysed by fatty acid synthase, animal type: FASN1, 108628229, 108628230, 108628231, 108629850.
19) (3R)-3-Hydroxydodecanoyl-[acyl-carrier protein] <=> trans-Dodec-2-enoyl-[acp]. (3R)-3-Hydroxydodecanoyl-[acyl-carrier protein] <=> trans-Dodec-2-enoyl-[acp] + H2O (R04965, EC 2.3.1.85). Catalysed by fatty acid synthase, animal type: FASN1, 108628229, 108628230, 108628231, 108629850.
20) trans-Dodec-2-enoyl-[acp] <=> Dodecanoyl-[acyl-carrier protein]. Dodecanoyl-[acyl-carrier protein] + NADP+ <=> trans-Dodec-2-enoyl-[acp] + NADPH + H+ (R04725, EC 2.3.1.85, 1.3.1.-). Catalysed by fatty acid synthase, animal type: FASN1, 108628229, 108628230, 108628231, 108629850; mitochondrial enoyl-[acyl-carrier protein] reductase / trans-2-enoyl-CoA reductase: 108629196.
21) Dodecanoyl-[acyl-carrier protein] + Malonyl-[acyl-carrier protein] => 3-Oxotetradecanoyl-[acp]. Dodecanoyl-[acyl-carrier protein] + Malonyl-[acyl-carrier protein] <=> 3-Oxotetradecanoyl-[acp] + CO2 + Acyl-carrier protein (R04726, EC 2.3.1.179, 2.3.1.85). Catalysed by fatty acid synthase, animal type: FASN1, 108628229, 108628230, 108628231, 108629850; 3-oxoacyl-[acyl-carrier-protein] synthase II: 108623470.
22) 3-Oxotetradecanoyl-[acp] <=> (3R)-3-Hydroxytetradecanoyl-[acyl-carrier protein]. (3R)-3-Hydroxytetradecanoyl-[acyl-carrier protein] + NADP+ <=> 3-Oxotetradecanoyl-[acp] + NADPH + H+ (R04566, EC 2.3.1.85). Catalysed by fatty acid synthase, animal type: FASN1, 108628229, 108628230, 108628231, 108629850.
23) (3R)-3-Hydroxytetradecanoyl-[acyl-carrier protein] <=> trans-Tetradec-2-enoyl-[acp]. (3R)-3-Hydroxytetradecanoyl-[acyl-carrier protein] <=> trans-Tetradec-2-enoyl-[acp] + H2O (R04568, EC 2.3.1.85). Catalysed by fatty acid synthase, animal type: FASN1, 108628229, 108628230, 108628231, 108629850.
24) trans-Tetradec-2-enoyl-[acp] <=> Tetradecanoyl-[acp]. Tetradecanoyl-[acp] + NADP+ <=> trans-Tetradec-2-enoyl-[acp] + NADPH + H+ (R04967, EC 2.3.1.85, 1.3.1.-). Catalysed by fatty acid synthase, animal type: FASN1, 108628229, 108628230, 108628231, 108629850; mitochondrial enoyl-[acyl-carrier protein] reductase / trans-2-enoyl-CoA reductase: 108629196.
25) Tetradecanoyl-[acp] + Malonyl-[acyl-carrier protein] => 3-Oxohexadecanoyl-[acp]. Tetradecanoyl-[acp] + Malonyl-[acyl-carrier protein] <=> 3-Oxohexadecanoyl-[acp] + CO2 + Acyl-carrier protein (R04968, EC 2.3.1.179, 2.3.1.85). Catalysed by fatty acid synthase, animal type: FASN1, 108628229, 108628230, 108628231, 108629850; 3-oxoacyl-[acyl-carrier-protein] synthase II: 108623470.
26) 3-Oxohexadecanoyl-[acp] <=> (3R)-3-Hydroxypalmitoyl-[acyl-carrier protein]. (3R)-3-Hydroxypalmitoyl-[acyl-carrier protein] + NADP+ <=> 3-Oxohexadecanoyl-[acp] + NADPH + H+ (R04543, EC 2.3.1.85). Catalysed by fatty acid synthase, animal type: FASN1, 108628229, 108628230, 108628231, 108629850.
27) (3R)-3-Hydroxypalmitoyl-[acyl-carrier protein] <=> trans-Hexadec-2-enoyl-[acp]. (3R)-3-Hydroxypalmitoyl-[acyl-carrier protein] <=> trans-Hexadec-2-enoyl-[acp] + H2O (R04544, EC 2.3.1.85). Catalysed by fatty acid synthase, animal type: FASN1, 108628229, 108628230, 108628231, 108629850.
28) trans-Hexadec-2-enoyl-[acp] <=> Hexadecanoyl-[acp]. Hexadecanoyl-[acp] + NADP+ <=> trans-Hexadec-2-enoyl-[acp] + NADPH + H+ (R04970, EC 2.3.1.85, 1.3.1.-). Catalysed by fatty acid synthase, animal type: FASN1, 108628229, 108628230, 108628231, 108629850; mitochondrial enoyl-[acyl-carrier protein] reductase / trans-2-enoyl-CoA reductase: 108629196.

Reaction sequence 2:
1) Acetyl-CoA <=> Malonyl-CoA. ATP + Acetyl-CoA + HCO3- <=> ADP + Orthophosphate + Malonyl-CoA (R00742, EC 6.4.1.2). Catalysed by acetyl-CoA carboxylase / biotin carboxylase 1: ACC (108629949).
2) Malonyl-CoA => Malonyl-[acyl-carrier protein]. Malonyl-CoA + Acyl-carrier protein <=> CoA + Malonyl-[acyl-carrier protein] (R01626, EC 2.3.1.39, 2.3.1.85). Catalysed by [acyl-carrier-protein] S-malonyltransferase: beg (108627412); fatty acid synthase, animal type: FASN1, 108628229, 108628230, 108628231, 108629850.
3) From the substrate of step 1: Acetyl-CoA => Acetyl-[acyl-carrier protein]. Acetyl-CoA + Acyl-carrier protein <=> CoA + Acetyl-[acyl-carrier protein] (R01624, EC 2.3.1.85). Catalysed by fatty acid synthase, animal type: FASN1, 108628229, 108628230, 108628231, 108629850.
4) Acetyl-[acyl-carrier protein] + Malonyl-[acyl-carrier protein] => Acetoacetyl-[acp]. Reaction R04355 (FASN1, 108628229, 108628230, 108628231, 108629850, 108623470), as in step 1 of reaction sequence 1.

Further reactions:
Hexadecanoic acid => Palmitoyl-CoA. ATP + Hexadecanoic acid + CoA <=> AMP + Palmitoyl-CoA + Diphosphate (R01280, EC 6.2.1.3). Catalysed by long-chain-fatty-acid---CoA ligase: 108622543, 108632000; long-chain-fatty-acid---CoA ligase: bgm (108630316).
Acyl-[acyl-carrier protein] + Malonyl-[acyl-carrier protein] => 3-Oxoacyl-[acyl-carrier protein]. Acyl-[acyl-carrier protein] + Malonyl-[acyl-carrier protein] <=> 3-Oxoacyl-[acyl-carrier protein] + CO2 + Acyl-carrier protein (R02768, EC 2.3.1.179). Catalysed by 3-oxoacyl-[acyl-carrier-protein] synthase II: 108623470.
trans-2,3-Dehydroacyl-[acyl-carrier protein] <=> Acyl-[acyl-carrier protein]. Acyl-[acyl-carrier protein] + NADP+ <=> trans-2,3-Dehydroacyl-[acyl-carrier protein] + NADPH + H+ (R01404, EC 1.3.1.-). Catalysed by fatty acid synthase, animal type: FASN1, 108628229, 108628230, 108628231, 108629850; mitochondrial enoyl-[acyl-carrier protein] reductase / trans-2-enoyl-CoA reductase: 108629196.
Hexadecanoyl-[acp] + Malonyl-[acyl-carrier protein] => 3-Oxostearoyl-[acp]. Hexadecanoyl-[acp] + Malonyl-[acyl-carrier protein] <=> 3-Oxostearoyl-[acp] + Acyl-carrier protein + CO2 (R07762, EC 2.3.1.179). Catalysed by 3-oxoacyl-[acyl-carrier-protein] synthase II: 108623470.
Tetradecanoyl-[acp] => Tetradecanoic acid. Tetradecanoyl-[acp] + H2O <=> Acyl-carrier protein + Tetradecanoic acid (R08159, EC 3.1.2.14). Catalysed by fatty acid synthase, animal type: FASN1, 108628229, 108628230, 108628231, 108629850.
Hexadecanoyl-[acp] => Hexadecanoic acid. Hexadecanoyl-[acp] + H2O <=> Acyl-carrier protein + Hexadecanoic acid (R01706, EC 2.3.1.85). Catalysed by fatty acid synthase, animal type: FASN1, 108628229, 108628230, 108628231, 108629850.
Malonyl-CoA + Acetyl-CoA => Long-chain fatty acid. Acetyl-CoA + n Malonyl-CoA + 2n NADPH + 2n H+ <=> Long-chain fatty acid + n CO2 + 2n NADP+ + (n+1) CoA + n H2O (R05188, EC 2.3.1.85). Catalysed by fatty acid synthase, animal type: FASN1, 108628229, 108628230, 108628231, 108629850.
Long-chain fatty acid => Long-chain acyl-CoA. ATP + Long-chain fatty acid + CoA <=> AMP + Diphosphate + Long-chain acyl-CoA (R00390, EC 6.2.1.3). Catalysed by long-chain-fatty-acid---CoA ligase: 108622543, 108632000; long-chain-fatty-acid---CoA ligase: bgm.

Other genes on the map:
ND-ACP (108626268): acyl carrier protein, mitochondrial isoform X1 [K03955]
108625344: estradiol 17-beta-dehydrogenase 8 [K13370; EC 1.1.1.62, 1.1.1.239]

Name of this pathway: Fatty acid biosynthesis - Ceratina calcarata (carpenter bee)
KEGG pathway ccal00061
Class: Metabolism > Lipid metabolism

Modules complete in this genome:
beta-Oxidation, acyl-CoA synthesis (M00086)
Fatty acid biosynthesis, initiation (M00082)
Fatty acid biosynthesis, elongation (M00083)
